Organism: Kribbella turkmenica. Proteins placed by automatic annotation (unreviewed entries).

Sub-pathway: glutathione from L-cysteine and L-glutamate
Step 2 of 2: glutathione synthase (EC 6.3.2.3). Genes: gshB (E1218_29980, A0A4R4WC26)
  gamma-L-glutamyl-L-cysteine + glycine + ATP = glutathione + ADP + phosphate + H(+) [RHEA:13557]

Pathway: glutathione biosynthesis (sulfur metabolism) in Kribbella turkmenica.
